Organism: Aeribacillus pallidus. Proteins placed by automatic annotation (unreviewed entries).

Sub-pathway: CO(2) and NH(3) from urea (urease route)
Step 1 of 1: urease (EC 3.5.1.5). Genes: ureB (AZI98_03225, A0A161ZVR4), ureA (AZI98_03220, A0A165YTP7), ureC (AZI98_03230, A0A165YTQ5)
  urea + 2 H2O + H(+) = hydrogencarbonate + 2 NH4(+) [RHEA:20557]

Pathway: urea degradation (nitrogen metabolism) in Aeribacillus pallidus.
